# RNA biosynthesis > transcriptional regulation > transcription factor (TIFY)

Organism: Spirodela polyrhiza
Source: MapMan bin assignment (PLAZA 5.0)

Genes assigned to this bin (7):
Spipo13G0022800, Spipo8G0028700, Spipo2G0030100, Spipo21G0010000, Spipo0G0031500, Spipo2G0022400, Spipo15G0033000

Identifier: 15.5.43
Parent bin: RNA biosynthesis > transcriptional regulation
